Pathway: Bacterial secretion system - Virgibacillus halodenitrificans
KEGG pathway vhl03070
Organism: Virgibacillus halodenitrificans (Prokaryotes > Bacteria > Bacilli > Virgibacillus)
The steps and any description are KEGG's general ones. This genome's genes are matched to them by orthology.
Class: Environmental Information Processing > Membrane transport

Gram-negative bacteria secrete a wide range of proteins whose functions include biogenesis of organelles, such as pilli and flagella, nutrient acquisition, virulence, and efflux of drugs and other toxins. Six distinct secretion systems have been shown to mediate protein export through the inner and outer membranes of Gram-negative bacteria. These pathways are highly conserved throughout the Gram-negative bacterial species. In Gram-positive bacteria, secreted proteins are commonly translocated across the single membrane by the Sec pathway or the two-arginine (Tat) pathway.

Genes
- BME96_08215: protein translocase subunit SecDF [K12257]
- BME96_00645: preprotein translocase subunit SecE [K03073]
- BME96_13130: preprotein translocase subunit SecG [K03075]
- BME96_00825: preprotein translocase subunit SecY [K03076]
- BME96_08185: preprotein translocase subunit YajC [K03210]
- BME96_14750: OxaA precursor [K03217]
- BME96_18865: OxaA precursor [K03217]
- BME96_13410: preprotein translocase subunit SecA [K03070; EC 7.4.2.8]
- BME96_10900: signal recognition particle-docking protein FtsY [K03110]
- BME96_10890: signal recognition particle protein [K03106; EC 3.6.5.4]
- BME96_00115: Sec-independent protein translocase TatA [K03116]
- tatA (BME96_10020): Sec-independent protein translocase TatA [K03116]
- BME96_10025: Sec-independent protein translocase TatA [K03116]
- BME96_14160: Sec-independent protein translocase TatA [K03116]
- BME96_10030: twin arginine-targeting protein translocase TatC [K03118]
- BME96_14165: twin arginine-targeting protein translocase TatC [K03118]
